D-gluconate degradation in Odobenus rosmarus divergens

Class: Carbohydrate acid metabolism. Proteins placed by automatic annotation (unreviewed entries).

Member: gluconokinase (EC 2.7.1.12). Genes: IDNK (A0A2U3WG56)
  D-gluconate + ATP = 6-phospho-D-gluconate + ADP + H(+) [RHEA:19433]
